A KEGG organism pathway
Organism: Dehalobacter sp. CF (Prokaryotes > Bacteria > Clostridia > Dehalobacter)
The steps and any description are KEGG's general ones. This genome's genes are matched to them by orthology.

Reactions:
  L-Leucine <=> 4-Methyl-2-oxopentanoate. L-Leucine + 2-Oxoglutarate <=> 4-Methyl-2-oxopentanoate + L-Glutamate (R01090, EC 2.6.1.42). Catalysed by branched-chain amino acid aminotransferase: DCF50_p965.
  Enzyme N6-(dihydrolipoyl)lysine => Enzyme N6-(lipoyl)lysine. Enzyme N6-(dihydrolipoyl)lysine + NAD+ <=> Enzyme N6-(lipoyl)lysine + NADH + H+ (R07618, EC 1.8.1.4). Catalysed by dihydrolipoyl dehydrogenase: DCF50_p216.
  (S)-Methylmalonate semialdehyde => Methylmalonate. (S)-Methylmalonate semialdehyde + NAD+ + H2O <=> Methylmalonate + NADH + H+ (R03869, EC 1.2.1.3). Catalysed by aldehyde dehydrogenase (NAD+): DCF50_p2406.
  L-Valine <=> 3-Methyl-2-oxobutanoic acid. L-Valine + 2-Oxoglutarate <=> 3-Methyl-2-oxobutanoic acid + L-Glutamate (R01214, EC 2.6.1.42). Catalysed by branched-chain amino acid aminotransferase: DCF50_p965.
  L-Isoleucine <=> (S)-3-Methyl-2-oxopentanoic acid. L-Isoleucine + 2-Oxoglutarate <=> (S)-3-Methyl-2-oxopentanoic acid + L-Glutamate (R02199, EC 2.6.1.42). Catalysed by branched-chain amino acid aminotransferase: DCF50_p965.

Name of this pathway: Valine, leucine and isoleucine degradation - Dehalobacter sp. CF
KEGG pathway dec00280
Class: Metabolism > Amino acid metabolism
